EMBL GEMs Nocardiopsis gilva YIM 90087: Threonine and Lysine Metabolism
Organism: Nocardiopsis gilva YIM 90087
13 reactions and 19 genes.
The model file names no subsystems; reactions are grouped by the subsystem or pathway that their identifiers have in BiGG, VMH, KEGG or MetaCyc, so a group may be only a fragment of its pathway.

1. Aspartate kinase (ASPK), EC 2.7.2.4
   L-Aspartate + ATP <=> 4-Phospho-L-aspartate + ADP  (cytosol)
   Genes: WP_026126132.1

2. Aspartate-semialdehyde dehydrogenase (ASAD), EC 1.2.1.11
   L-Aspartate 4-semialdehyde + NADP+ + Phosphate <=> 4-Phospho-L-aspartate + H+ + NADPH  (cytosol)
   Genes: WP_017620499.1

3. L-allo-threonine dehydrogenase (ATHRDHr), EC 1.1.1.381
   L-Allo-threonine + NADP+ <=> L-2-Amino-3-oxobutanoate + H+ + NADPH  (cytosol)
   Genes: WP_026126049.1 or WP_026126086.1

4. Homoserine dehydrogenase (NADPH) (HSDy), EC 1.1.1.3
   L-Homoserine + NADP+ <=> L-Aspartate 4-semialdehyde + H+ + NADPH  (cytosol)
   Genes: WP_026126222.1

5. Dihydrodipicolinate synthase (DHDPS)
   L-Aspartate 4-semialdehyde + Pyruvate => 2,3-Dihydrodipicolinate + H+ + 2 H2O  (cytosol)
   Genes: WP_017616871.1 or WP_017620517.1 or WP_083920063.1

6. Dihydrodipicolinate reductase (NADPH) (DHDPRy), EC 1.3.1.26
   2,3-Dihydrodipicolinate + H+ + NADPH => NADP+ + 2,3,4,5-Tetrahydrodipicolinate  (cytosol)
   Genes: WP_017619686.1

7. Tetrahydrodipicolinate succinylase (THDPS), EC 2.3.1.117
   H2O + Succinyl-CoA + 2,3,4,5-Tetrahydrodipicolinate => CoA + N-Succinyl-2-L-amino-6-oxoheptanedioate  (cytosol)
   Genes: WP_017617988.1 or WP_017620112.1

8. Succinyldiaminopimelate transaminase (SDPTA), EC 2.6.1.17
   2-Oxoglutarate + N-Succinyl-LL-2,6-diaminoheptanedioate <=> L-Glutamate + N-Succinyl-2-L-amino-6-oxoheptanedioate  (cytosol)
   Genes: WP_017617330.1 or WP_026126062.1

9. Homoserine kinase (HSK), EC 2.7.1.39
   ATP + L-Homoserine => ADP + H+ + O-Phospho-L-homoserine  (cytosol)
   Genes: WP_017620931.1

10. Threonine synthase (THRS), EC 4.2.3.1
   H2O + O-Phospho-L-homoserine => Phosphate + L-Threonine  (cytosol)
   Genes: WP_017620300.1 or WP_017620932.1

11. Succinyl-diaminopimelate desuccinylase (SDPDS), EC 3.5.1.18
   H2O + N-Succinyl-LL-2,6-diaminoheptanedioate => LL-2,6-Diaminoheptanedioate + Succinate  (cytosol)
   Genes: WP_017620113.1

12. Diaminopimelate epimerase (DAPE), EC 5.1.1.7
   LL-2,6-Diaminoheptanedioate <=> Meso-2,6-Diaminoheptanedioate  (cytosol)

13. Diaminopimelate decarboxylase (DAPDC), EC 4.1.1.20
   Meso-2,6-Diaminoheptanedioate + H+ => CO2 + L-Lysine  (cytosol)
   Genes: WP_017620934.1 or WP_017620949.1

Genes: WP_017620499.1, WP_026126132.1, WP_026126049.1, WP_026126086.1, WP_017620934.1, WP_017620949.1, WP_017619686.1, WP_017616871.1, WP_017620517.1, WP_083920063.1, WP_026126222.1, WP_017620931.1, WP_017620113.1, WP_017617330.1, WP_026126062.1, WP_017617988.1, WP_017620112.1, WP_017620300.1, WP_017620932.1